Guanine degradation in Dryobates pubescens

Class: Purine metabolism. Proteins placed by automatic annotation (unreviewed entries).

Sub-pathway: xanthine from guanine
Step 1 of 1: guanine deaminase (EC 3.5.4.3). Genes: N307_00585 (A0A093FZ62)
  guanine + H2O + H(+) = xanthine + NH4(+) [RHEA:14665]
